Protein biosynthesis > aminoacyl-tRNA synthetase activities > tyrosine-tRNA ligase
Solanum lycopersicum, MapMan bin assignment (MapMan store resource 539)

Identifier: 17.2.21
Parent bin: Protein biosynthesis > aminoacyl-tRNA synthetase activities

Genes assigned to this bin (2):
- LOC101255211 (tyrosine--tRNA ligase, chloroplastic/mitochondrial)
- LOC101247470 (tyrosine--tRNA ligase 1, cytoplasmic)
